# Photosynthesis > calvin cycle

Organism: Triticum turgidum
Source: MapMan bin assignment (PLAZA 5.0)

Photosynthesis > calvin cycle > ribulose-1,5-bisphosphat carboxylase/oxygenase (RuBisCo) activity (41):
TRITD5Av1G144980, TRITD4Av1G207380, TRITD6Av1G005340, TRITD1Av1G137630, TRITD7Av1G055190, TRITD7Bv1G137840, TRITD5Bv1G135610, TRITD6Bv1G007360, TRITD2Av1G071710, TRITD2Bv1G014390, TRITD7Av1G051570, TRITD6Bv1G198710, TRITD2Bv1G080640, TRITD7Av1G008550, TRITD1Av1G086480, TRITD6Bv1G002110, TRITD4Bv1G060980, TRITD4Bv1G203380, TRITD2Bv1G156220, TRITD4Av1G254470, TRITD4Av1G145060, TRITD5Bv1G189480, TRITD1Av1G068360, TRITD5Bv1G128360, TRITD5Av1G254510,
TRITD6Av1G203610, TRITD5Av1G196200, TRITD4Av1G139700, TRITD7Bv1G031600, TRITD7Av1G182730, TRITD5Bv1G252020, TRITD5Av1G226340, TRITD5Bv1G225320, TRITD4Bv1G058420, TRITD1Bv1G076120, TRITD2Av1G190550, TRITD6Bv1G001980, TRITD7Bv1G026140, RBCS, TRITD6Av1G001190, TRITD1Bv1G088440

Photosynthesis > calvin cycle > phosphopentose epimerase (2):
TRITD4Av1G005490, TRITD4Bv1G168350

Photosynthesis > calvin cycle > phosphoribulokinase (2):
TRITD6Av1G170000, TRITD6Bv1G156190

Photosynthesis > calvin cycle > NADPH-dependent malate dehydrogenase (2):
TRITD5Av1G255900, TRITD7Bv1G110630

Photosynthesis > calvin cycle > phosphoglycerate kinase (1):
TRITD1Bv1G176370

Photosynthesis > calvin cycle > glyceraldehyde 3-phosphate dehydrogenase (3):
TRITD4Bv1G183630, TRITD2Bv1G162160, TRITD5Av1G238640

Photosynthesis > calvin cycle > triosephosphate isomerase (2):
TRITD5Av1G183650, TRITD5Bv1G173000

Photosynthesis > calvin cycle > fructose 1,6-bisphosphate aldolase (2):
TRITD3Bv1G006230 TRITD3Av1G000900

Photosynthesis > calvin cycle > fructose-1,6-bisphosphatase (1):
TRITD4Bv1G129310

Photosynthesis > calvin cycle > transketolase (3):
TRITD2Av1G017410, TRITD4Av1G243360, TRITD7Av1G018600

Photosynthesis > calvin cycle > sedoheptulose-1,7-bisphosphatase (2):
TRITD3Bv1G206470, TRITD3Av1G223210

Photosynthesis > calvin cycle > ribose 5-phosphate isomerase (2):
TRITD2Av1G108500, TRITD6Bv1G020660

Identifier: 1.2
Parent bin: Photosynthesis
Child terms with annotated genes: Photosynthesis > calvin cycle > ribulose-1,5-bisphosphat carboxylase/oxygenase (RuBisCo) activity (41); Photosynthesis > calvin cycle > phosphopentose epimerase (2); Photosynthesis > calvin cycle > phosphoribulokinase (2); Photosynthesis > calvin cycle > NADPH-dependent malate dehydrogenase (2); Photosynthesis > calvin cycle > phosphoglycerate kinase (1); Photosynthesis > calvin cycle > glyceraldehyde 3-phosphate dehydrogenase (3); Photosynthesis > calvin cycle > triosephosphate isomerase (2); Photosynthesis > calvin cycle > fructose 1,6-bisphosphate aldolase (2); Photosynthesis > calvin cycle > fructose-1,6-bisphosphatase (1); Photosynthesis > calvin cycle > transketolase (3); Photosynthesis > calvin cycle > sedoheptulose-1,7-bisphosphatase (2); Photosynthesis > calvin cycle > ribose 5-phosphate isomerase (2)
